Siroheme biosynthesis in Candidozyma pseudohaemuli

Class: Porphyrin-containing compound metabolism. Proteins placed by automatic annotation (unreviewed entries).

Other members. Genes: C7M61_003509 (A0A2P7YMB9)
